MapMan bin: Cell wall organisation > pectin > rhamnogalacturonan II > biosynthesis
Species: Medicago truncatula
Database: MapMan bin assignment (PLAZA 5.0)
Identifier: 21.3.3.1
Parent bin: Cell wall organisation > pectin > rhamnogalacturonan II
Child terms with annotated genes: Cell wall organisation > pectin > rhamnogalacturonan II > biosynthesis > 1,3-alpha-D-xylosyltransferase (1); Cell wall organisation > pectin > rhamnogalacturonan II > biosynthesis > 2-keto-3-deoxymanno-octulosonic acid (KDO) biosynthesis (3)

Cell wall organisation > pectin > rhamnogalacturonan II > biosynthesis > 1,3-alpha-D-xylosyltransferase (1):
Medtr4g094738

Cell wall organisation > pectin > rhamnogalacturonan II > biosynthesis > 2-keto-3-deoxymanno-octulosonic acid (KDO) biosynthesis (3):
- Medtr1g057850
- Medtr7g081220
- Medtr7g097060
